Notch signaling
Rattus norvegicus pathway, WikiPathways WP61
This pathway was inferred from Homo sapiens pathway WP61.gpml (WP61_r137144) with a 97.0% conversion rate.
Classified as: Notch signaling pathway

The Notch pathway is an evolutionally conserved signaling pathway which plays an important role in diverse developmental and physiological processes. These include cell-fate determination, tissue patterning and morphogenesis, cell differentiation, proliferation and cell death. The Notch pathway is named after the Drosophila mutants that showed irregular notches of missing tissue at the insect wing blade tips. The Notch gene was cloned in 1985. Proteins of the Notch families are single-pass transmembrane proteins that function both as cell surface receptors and nuclear transcriptional regulators. Four Notch receptors (Notch 1-4) have been identified in mammals. Mature Notch receptors are non-covalent heterodimers consisting of an extracellular subunit (NEC) and a transmembrane subunit (NTM). NEC possess multiple EGF-like repeats and three specialized Lin-Notch repeats (LNR) that forms a tight hydrophobic interaction with extracellular stump of NTM. This region masks an A disintegrin and metalloprotease (ADAM) cleavage site. The region where these two subunits interact is called the heterodimerization domain (HD). Notch ligands are also transmembrane proteins with multiple EGF-like repeats, a short cytoplasmic tail and a specialized delta-serrate-lag2 (DSL) domain at the N-terminus. There are five canonical Notch ligands i.e. Jagged (JAG1 and JAG2), Delta-like (DLL1, DLL3, DLL4) in mammals. Notch signaling activation occurs upon ligand-receptor binding, which are expressed on two adjacent cells. Ligand binding causes dissociation of NEC from NTM, unmasking the ADAM cleavage site. The NEC fragment is trans- endocytosed into the ligand expressing cells. The full-length receptor minus the NEC fragment is cleaved at the membrane by ADAM17 generating an intermediate, Notch extracellular truncation (NEXT). This is further cleaved by γ-secretase that generates an active Notch intracellular fragment (NIC) or Notch intracellular domain (NICD). The γ-secretase complex is composed of PSEN1, PSEN2, PSENEN, NCSTN and APH1 (A or B). Following these two cleavage steps, the NICD is released into the cytoplasm and translocates into the nucleus to regulate transcription of Notch target genes. Upon translocation into the nucleus, NICD binds to RBPJ which is a constitutive repressor of Notch signaling. RBPJ represses Notch target gene expression by recruiting a co-repressor complex, which includes NCOR1, NCOR2, SNW1, CIR, HDAC1, HDAC2, SPEN and FHL1 and SAP30. NICD binding to RBPJ replaces the co-repressor complex with a co-activator complex which includes MAML1-3, EP300 and SNW1. Primary Notch target genes include two families of transcriptional factors Hes, including HES1 and HES5 as well as Hey including HEY1 and HEY2. Other Notch target genes include CCND1, CDKN1A, GATA3 and PTCRA. CNTN1 acts as a functional ligand of Notch. This trans-extracellular interaction causes γ-secretase-dependent nuclear translocation of the NICD. This signaling is involved in oligodendrocyte precursor cell differentiation and upregulation of myelin-related protein MAG. In addition to the canonical Notch pathway, there is increasing evidence showing RBPJ independent non-canonical pathways. been fully characterized. Physical interaction of NOTCH-1IC with LCK- PI3K may mediate non-nuclear cross-talk with AKT, leading to survival signaling. Notch stimulation through AKT pathway leads to down regulation of MYC expression. Activation of SRC/STAT3 pathway by Notch signaling is dependent on the expression of Notch effector HES1 transcription factor. The induction of HES1 enhanced SRC phosphorylation. This activated SRC kinase was found to be responsible for the enhanced phosphorylation of STAT3. The HES1 and HES5 proteins associate with and facilitate the complex formation between JAK2 and STAT3, thus promoting STAT3 phosphorylation and activation. The activated STAT3 translocates from the cytoplasm to the nucleus and induces transcriptional activation of target gene expression (including HIF1A).

Please access this pathway at NetSlim database.

If you use this pathway, please cite following paper:
Kandasamy, K., Mohan, S. S., Raju, R., Keerthikumar, S., Kumar, G. S. S., Venugopal, A. K., Telikicherla, D., Navarro, J. D., Mathivanan, S., Pecquet, C., Gollapudi, S. K., Tattikota, S. G., Mohan, S., Padhukasahasram, H., Subbannayya, Y., Goel, R., Jacob, H. K. C., Zhong, J., Sekhar, R., Nanjappa, V., Balakrishnan, L., Subbaiah, R., Ramachandra, Y. L., Rahiman, B. A., Prasad, T. S. K., Lin, J., Houtman, J. C. D., Desiderio, S., Renauld, J., Constantinescu, S. N., Ohara, O., Hirano, T., Kubo, M., Singh, S., Khatri, P., Draghici, S., Bader, G. D., Sander, C., Leonard, W. J. and Pandey, A. (2010). NetPath: A public resource of curated signal transduction pathways.  Genome Biology . 11:R3.

How the pathway is wired (the order is not curated; it follows the arrows of the diagram):
1. (Itch, Numb) leads to (Notch1, Notch2, Notch4 (Gpsm3), Notch3) (NUMB interacts with ITCH and cooperatively induce and enhance the ubiquitination of Notch 1 in HEK 293T cells and jurkat cells.)
2. (Notch1, Notch2, Notch4 (Gpsm3), Notch3) leads to Lck
3. (Notch1, Notch2, Notch4 (Gpsm3), Notch3) leads to (Notch1, Notch2, Notch4 (Gpsm3), Notch3) (dashed line; Translocation of NOTCH1 from Plasma membrane to Nucleus.The intracellular domain of NOTCH1 (NICD) translocates to nucleus.; Translocation of NOTCH2 from Plasma membrane to Nucleus.The intracellular domain of NOTCH2 (NICD) translocates to nucleus.; Translocation of NOTCH3 from Plasma membrane to Nucleus.The intracellular domain of NOTCH2 (NICD) translocates to nucleus.; Translocation of NOTCH4 from Plasma membrane to Nucleus.The intracellular domain of NOTCH2 (NICD) translocates to nucleus.)
4. Lck leads to Pik3r1 (dashed line)
5. (Notch1, Notch2, Notch4 (Gpsm3), Notch3) leads to RBPJ (Rbpjl2) (NOTCH1 intracellular domain interacts with RBPJ.; NOTCH2 intracellular domain interacts with RBPJ in HEK-293 cells, NIH 3T3 cells and CHO cells.; NOTCH3 intracellular domain interacts with RBPJ in HEK-293 cells, NIH 3T3 cells and CHO cells.; NOTCH4 intracellular domain interacts with RBPJ in HEK-293 cells, NIH 3T3 cells and CHO cells.)
6. (Notch1, Notch2, Notch4 (Gpsm3), Notch3) leads to Numbl (NUMBL interacts with NOTCH1.)
7. Adam17 leads to (Notch1, Notch2, Notch4 (Gpsm3), Notch3) (Stimulation of Notch1 receptor with ligand JAG1 induces proteolytic cleavage at the A1710, V17111 site at the extracellular domain in bone marrow derived monocytic precursor cells.)
8. (Fbxw7, Cul1, Skp1) leads to (Notch1, Notch2, Notch4 (Gpsm3), Notch3) (Ubiquitination of NOTCH1 by SKP1A_CUL1_FBXW7.; Intracellular domain of NOTCH1 interacts with FBXW7; Ubiquitination of NOTCH4 by SKP1A_CUL1_FBXW7.; FBXW7 interacts with NOTCH4 through the WD40 repeats in Bosc23 cells.)
9. (APH1B (Aph1bl2), Aph1a, Ncstn, Psenen, Psen1, PSEN1) leads to (Notch1, Notch2, Notch4 (Gpsm3), Notch3)
10. Src {P} leads to Stat3 (dashed line; NOTCH stimulation leads to SRC mediated phosphorylation of STAT3 on Tyr 705 and its subsequent translocation in HeLa cells.)
11. Stat3 leads to Stat3 (dashed line)
12. Stat3 -> Hif1a RNA (transcription/translation) (Notch Signaling Stimulates HIF1-α Gene Expression in HeLa cells.)
13. (Tle1, Hes6, Hes1) leads to Jak2
14. (Tle1, Hes6, Hes1) leads to Hes1 (On stimulation with notch ligands, HEY2 interacts with HES1 in 293T cells.)
15. Pik3r2 leads to Akt1 (dashed line)
16. Akt1 leads to Mtor (dashed line)
17. Mtor leads to AKT dependent (dashed line)
18. vesicle -- Ligand
19. Gsk3b leads to (Notch1, Notch2, Notch4 (Gpsm3), Notch3)
20. Hey2 leads to (Fhl4, Hdac2, Hdac1l, Ncor2, Ncor1, Spen, Sap30, Cir1 (Cirsr)) (On stimulation with notch ligands, HEY2 interacts with NCOR1 in 293T cells.)
21. (Fhl4, Hdac2, Hdac1l, Ncor2, Ncor1, Spen, Sap30, Cir1 (Cirsr)) leads to RBPJ (Rbpjl2) (RBPJ interacts with FHL1 in 293T cells.; RBPJ interacts with CIR in the Vero cells.; RBPJ interacts with SPEN in the NIH3T3 and HEK-293 cells.; RBPJ interacts with NCOR1 in the NIH3T3 cells.; RBPJ interacts with NCOR2 in the NIH3T3 cells.; RBPJ interacts with HDAC1 in the NIH3T3 cells.)
22. MAGEA1 leads to SNW1 (MAGEA1 interacts with SNW1 in COS-7 cells.)
23. SNW1 leads to (Notch1, Notch2, Notch4 (Gpsm3), Notch3, RBPJ (Rbpjl2))
24. (Notch1, Notch2, Notch4 (Gpsm3), Notch3, RBPJ (Rbpjl2)) leads to (Maml1, Maml2, Maml3, Ep300) (NOTCH1 intracellular domain-RBPJ interacts with MAML1 in a ternary complex in vitro.; Stimulation with Delta1 and Jagged2 on binding with NOTCH1 leads to NOTCH1 intracellular domain-RBPJ interaction with MAML2 to form a ternary complex in COS-7 cells, U20S cells.; Stimulation with Delta1 and Jagged2 on binding with NOTCH1 leads to NOTCH1 intracellular domain-RBPJ interaction with MAML3 to form a ternary complex in COS-7 cells, U20S cells.; Stimulation with Delta1 and Jagged2 on binding with NOTCH2 leads to NOTCH2 intracellular domain-RBPJ interacts with MAML2 to form a ternary complex in COS-7 cells, U20S cells.; Stimulation with Delta1 and Jagged2 on binding with NOTCH2 leads to NOTCH2 intracellular domain-RBPJ interaction with MAML3 to form a ternary complex in COS-7 cells, U20S cells.; Stimulation with Delta1 and Jagged2 on binding with NOTCH3 leads to NOTCH3 intracellular domain-RBPJ interaction with MAML2 to form a ternary complex in COS-7 cells, U20S cells.; Stimulation with Delta1 and Jagged2 on binding with NOTCH3 leads to NOTCH3 intracellular domain-RBPJ interaction with MAML3 to form a ternary complex in COS-7 cells, U20S cells.; Stimulation with Delta1 and Jagged2 on binding with NOTCH4 leads to NOTCH4 intracellular domain-RBPJ interaction with MAML2 to form a ternary complex in COS-7 cells, U20S cells.; Stimulation with Delta1 and Jagged2 on binding with NOTCH4 leads to NOTCH4 intracellular domain-RBPJ interaction with MAML3 to form a ternary complex in COS-7 cells, U20S cells.; EP300 interacts with NOTCH1 in HEK-293 cells.)
25. (Notch1, Notch2, Notch4 (Gpsm3), Notch3, RBPJ (Rbpjl2)) leads to Dtx1 + Nfkb1
26. Hdac1l leads to Ncor2 (HDAC1 interacts with NCOR2 in NIH–3T3 and 293T cells.)
27. Hdac2 leads to Cir1 (Cirsr) (CIR interacts with HDAC2 in the Vero cells.)
28. Ring1 leads to Fhl4 (RING1 interacts with FHL1 in 293T cells.)
29. (Maml1, Maml2, Maml3, Ep300) -> Hey2 RNA (transcription/translation) (this step -> Ptcra RNA (transcription/translation); this step -> Gata3 RNA (transcription/translation); this step -> Hey1 RNA (transcription/translation); this step -> Hes1 RNA (transcription/translation))
30. Ep300 leads to Maml1

Members (59): Ptcra, Cdkn1a, Maml1, Gata3, Notch1, Notch2, Gpsm3, Notch3, Maml2, Ccnd1, Aph1bl2, Aph1a, Ncstn, Psenen, Psen1, Maml3, Gsk3b, Ring1, Fhl4, Hdac2, Hdac1l, Hey1, Hes5, Ep300, Ncor2, Ncor1, Spen, SNW1, Dll4, Dll3, Dll1, Jag2, Jag1, Adam17, Rbpjl2, Sap30, Cirsr, Fbxw7, Cul1, Skp1, Itch, Numb, Tle1, Nfkb1, Pik3r2, Pik3r1, Lck, Akt1, Myc, Mtor, Jak2, Stat3, Hes6, Hes1, Numbl, Dtx1, Hif1a, Src, Hey2

Diagram labels: Notch signaling pathway; Legend; mRNA; Protein; Enzyme complex; Protein-protein interaction; Protein-protein dissociation; Leads to through unknown mechanism; Positive regulation of gene expression; Negative regulation of gene expression; Auto catalysis; Acetylation; Deacetylation; Phosphorylation; Dephosphorylation; Sumoylation; Desumoylation; Ubiquitination; Deubiquitination; Methylation; Demethylation; Palmitoylation; Proteolytic cleavage; Inhibition; Transport; Induced catalysis; Translocation; Plasma membrane; Cytoplasm; Extracellular; Endosome; Endoplasmic reticulum; Golgi apparatus; Mitochondrion; Nucleus
References:
- Kandasamy K et al. (2010) NetPath: a public resource of curated signal transduction pathways. Genome Biol. PMID 20067622